Clusters of the STRING functional association network
Organism: Yarrowia lipolytica CLIB122

Peptidase S1C, and Peptidase M16, middle/third domain: NMA111, YALI0_E17831g, YALI0_E02442g, YALI0_B05280g, YALI0_A05533g
Mixed, incl. Transport of nucleotide sugars, and Sugar phosphate transporter domain: YALI0_F29667g, YALI0_F23089g, VRG4, YALI0_F16357g, YALI0_F04081g, YALI0_E26785g, YALI0_E26653g, YALI0_E24959g, YALI0_E24123g, HUT1, YALI0_D12474g, YALI0_B12056g, YALI0_B10714g, YALI0_B08712g, YALI0_A18810g
Pyrimidine nucleotide-sugar transmembrane transport, and Purine nucleobase transmembrane transport: YALI0_F23089g, YALI0_E24959g, YALI0_E24123g, HUT1, YALI0_B10714g
Mixed, incl. Clathrin-coated vesicle cargo loading, and GBBH-like, N-terminal domain superfamily: YALI0_F29667g, VRG4, YALI0_F16357g, YALI0_E26785g, YALI0_E26653g, YALI0_A18810g
Mixed, incl. WLM domain, and Methyltransferase domain 25: YALI0_F28523g, YALI0_F24541g, YALI0_F16401g, YALI0_C24376g, YALI0_C14388g
Carboxylic acid transport, and Thioesterase-like superfamily: YALI0_C15345g, GPR1, YALI0_F26323g, YALI0_F21197g, YALI0_F16225g, YALI0_F15917g, YALI0_F14949g, YALI0_F05060g, YALI0_F02739g, YALI0_E34672g, YALI0_E28270g, YALI0_E27291g, YALI0_E23782g, YALI0_E17677g, YALI0_E17457g, YALI0_E12837g, YALI0_E04048g, YALI0_D24607g, YALI0_D23749g, YALI0_D20108g, YALI0_D06798g, YALI0_D02046g, YALI0_D01760g, YALI0_D00913g, YALI0_C24145g, YALI0_C23298g, YALI0_C21406g, YALI0_C15488g, YALI0_C14498g, YALI0_C08371g, YALI0_C02431g, YALI0_B11242g, YALI0_B10736g, YALI0_B10340g, YALI0_B10131g, YALI0_A20988g
Monocarboxylic acid transmembrane transporter activity, and Acyltransferase ChoActase/COT/CPT: GPR1, YALI0_F26323g, YALI0_F21197g, YALI0_F16225g, YALI0_E34672g, YALI0_E27291g, YALI0_E12837g, YALI0_D24607g, YALI0_D20108g, YALI0_D01760g, YALI0_C23298g, YALI0_C21406g, YALI0_C15488g, YALI0_C02431g, YALI0_B10340g
Mixed, incl. Acyltransferase ChoActase/COT/CPT, and Acyl carnitine transport: GPR1, YALI0_F21197g, YALI0_E34672g, YALI0_C15488g, YALI0_C02431g, YALI0_B10340g
Acetate transmembrane transport, and Lactate transport: YALI0_F16225g, YALI0_E27291g, YALI0_E12837g, YALI0_D24607g, YALI0_D20108g, YALI0_C23298g, YALI0_C21406g
